Organism: Sphingomonas palmae. Proteins placed by automatic annotation (unreviewed entries).

Other members. Genes: SAMN05216382_2152 (A0A1H7R6G8)

Pathway: GDP-alpha-D-mannose biosynthesis (nucleotide-sugar biosynthesis) in Sphingomonas palmae.
